One subsystem of AGORA2 Staphylococcus capitis SK14, a genome-scale metabolic model of Staphylococcus capitis SK14, version 2.01: 4 reactions and 6 genes.

- Adenine + 5-Phospho-alpha-D-ribose 1-diphosphate => AMP + Diphosphate in the cytosol. Adenine Phosphoribosyltransferase (EC 2.4.2.7, 2.4.2.8), encoded by STACA0001_RS09645 or WP_002435988.1. Rhea 16612; KEGG R00190; MetaNetX MNXR95482.
- Guanine + 5-Phospho-alpha-D-ribose 1-diphosphate => GMP + Diphosphate in the cytosol. Guanine Phosphoribosyltransferase (EC 2.4.2.22, 2.4.2.7, 2.4.2.8), encoded by STACA0001_RS11105. Rhea 25427; KEGG R01229; MetaNetX MNXR100409.
- Hypoxanthine + 5-Phospho-alpha-D-ribose 1-diphosphate => IMP + Diphosphate in the cytosol. Hypoxanthine Phosphoribosyltransferase (Hypoxanthine) (EC 2.4.2.8), encoded by STACA0001_RS11105. Rhea 17976; KEGG R01132; MetaNetX MNXR100752.
- 5-Phospho-alpha-D-ribose 1-diphosphate + uracil => Diphosphate + UMP in the cytosol. uracil phosphoribosyltransferase (EC 2.4.2.9), encoded by (STACA0001_RS07845 or WP_002435776.1 or STACA0001_RS08765) and STACA0001_RS07845. KEGG R00966; MetaNetX MNXR105142.

Subsystem: Nucleotide salvage pathway